Purine and Pyrimidine Biosynthesis in Phycicoccus dokdonensis DSM 22329
Subsystem of EMBL GEMs Phycicoccus dokdonensis DSM 22329, a genome-scale metabolic model of Phycicoccus dokdonensis DSM 22329. It holds 19 reactions and 22 genes.
The model file names no subsystems; reactions are grouped by the subsystem or pathway that their identifiers have in BiGG, VMH, KEGG or MetaCyc, so a group may be only a fragment of its pathway.

reaction | equation | compartment | EC | gene rule | PMID
ADSS: Adenylosuccinate synthase | L-Aspartate + GTP + IMP → N6-(1,2-Dicarboxyethyl)-AMP + GDP + 2 H+ + Phosphate | cytosol | 6.3.4.4 | WP_091786214.1 | -
ADSL1r: Adenylsuccinate lyase | N6-(1,2-Dicarboxyethyl)-AMP ⇌ AMP + Fumarate | cytosol | 4.3.2.2 | WP_091787053.1 | -
ADSL2r: Adenylosuccinate lyase | (S)-2-[5-Amino-1-(5-phospho-D-ribosyl)imidazole-4-carboxamido]succinate ⇌ 5-Amino-1-(5-Phospho-D-ribosyl)imidazole-4-carboxamide + Fumarate | cytosol | 4.3.2.2 | WP_091787053.1 | -
AICART: Phosphoribosylaminoimidazolecarboxamide formyltransferase | 10-Formyltetrahydrofolate + 5-Amino-1-(5-Phospho-D-ribosyl)imidazole-4-carboxamide ⇌ 5-Formamido-1-(5-phospho-D-ribosyl)imidazole-4-carboxamide + 5,6,7,8-Tetrahydrofolate | cytosol | 2.1.2.3 | WP_091784935.1 | -
IMPC: IMP cyclohydrolase | H2O + IMP ⇌ 5-Formamido-1-(5-phospho-D-ribosyl)imidazole-4-carboxamide | cytosol | 3.5.4.10 | WP_091784935.1 | -
GARFT: Phosphoribosylglycinamide formyltransferase | 10-Formyltetrahydrofolate + N1-(5-Phospho-D-ribosyl)glycinamide ⇌ N2-Formyl-N1-(5-phospho-D-ribosyl)glycinamide + H+ + 5,6,7,8-Tetrahydrofolate | cytosol | 2.1.2.2 | WP_091784937.1 | -
PRFGS: Phosphoribosylformylglycinamidine synthase | ATP + N2-Formyl-N1-(5-phospho-D-ribosyl)glycinamide + L-Glutamine + H2O → ADP + 2-(Formamido)-N1-(5-phospho-D-ribosyl)acetamidine + L-Glutamate + H+ + Phosphate | cytosol | 6.3.5.3 | WP_091786190.1 and WP_091786193.1 | -
PRAIS: Phosphoribosylaminoimidazole synthase | ATP + 2-(Formamido)-N1-(5-phospho-D-ribosyl)acetamidine → ADP + 5-amino-1-(5-phospho-D-ribosyl)imidazole + 2 H+ + Phosphate | cytosol | 6.3.3.1 | WP_091786157.1 | -
ASPCT: Aspartate carbamoyltransferase | L-Aspartate + Carbamoyl phosphate → N-Carbamoyl-L-aspartate + H+ + Phosphate | cytosol | 2.1.3.2 | WP_091783039.1 | -
DHORTS: Dihydroorotase | (S)-Dihydroorotate + H2O ⇌ N-Carbamoyl-L-aspartate + H+ | cytosol | 3.5.2.3 | WP_091783036.1 | -
CTPS2: CTP synthase (glutamine) | ATP + L-Glutamine + H2O + UTP → ADP + CTP + L-Glutamate + 2 H+ + Phosphate | cytosol | 6.3.4.2 | WP_091783111.1 | -
DHORD5: Dihydroorotic acid (menaquinone-8) | (S)-Dihydroorotate + Menaquinone 8 → Menaquinol 8 + Orotate | cytosol | - | WP_091783025.1 and WP_091789409.1 | -
ORPT: Orotate phosphoribosyltransferase | Orotidine 5'-phosphate + Diphosphate ⇌ Orotate + 5-Phospho-alpha-D-ribose 1-diphosphate | cytosol | 2.4.2.10 | WP_091786283.1 | -
GLUPRT: Glutamine phosphoribosyldiphosphate amidotransferase | L-Glutamine + H2O + 5-Phospho-alpha-D-ribose 1-diphosphate → L-Glutamate + Diphosphate + 5-Phospho-beta-D-ribosylamine | cytosol | 2.4.2.14 | WP_091783214.1 or WP_091789942.1 | -
PRAGSr: Phosphoribosylglycinamide synthase | ATP + Glycine + 5-Phospho-beta-D-ribosylamine ⇌ ADP + N1-(5-Phospho-D-ribosyl)glycinamide + H+ + Phosphate | cytosol | 6.3.4.13 | WP_091786205.1 | -
IMPD: IMP dehydrogenase | H2O + IMP + NAD+ → H+ + NADH + Xanthosine 5'-phosphate | cytosol | 1.1.1.205 | WP_091780423.1 or WP_091785094.1 or WP_091785907.1 | -
GMPS2: GMP synthase | ATP + L-Glutamine + H2O + Xanthosine 5'-phosphate → AMP + L-Glutamate + GMP + 2 H+ + Diphosphate | cytosol | 6.3.5.2 | WP_091789819.1 | -
OMPDC: Orotidine-5'-phosphate decarboxylase | H+ + Orotidine 5'-phosphate → CO2 + UMP | cytosol | 4.1.1.23 | WP_091789406.1 | -
PRASCSi: Phosphoribosylaminoimidazolesuccinocarboxamide synthase | 5-amino-1-(5-phospho-D-ribosyl)imidazole-4-carboxylate + L-Aspartate + ATP → (S)-2-[5-Amino-1-(5-phospho-D-ribosyl)imidazole-4-carboxamido]succinate + ADP + H+ + Phosphate | cytosol | 6.3.2.6 | WP_091786200.1 | -

Genes: WP_091787053.1, WP_091786214.1, WP_091784935.1, WP_091783039.1, WP_091783111.1, WP_091783025.1, WP_091789409.1, WP_091783036.1, WP_091784937.1, WP_091783214.1, WP_091789942.1, WP_091789819.1, WP_091780423.1, WP_091785094.1, WP_091785907.1, WP_091789406.1, WP_091786283.1, WP_091786205.1, WP_091786157.1, WP_091786200.1, WP_091786190.1, WP_091786193.1